Protein modification > phosphorylation > CAMK protein kinase superfamily > protein kinase (PEPRK)
Beta vulgaris subsp. vulgaris, MapMan bin assignment (MapMan store resource 534)

Identifier: 18.4.5.6
Parent bin: Protein modification > phosphorylation > CAMK protein kinase superfamily

Genes assigned to this bin (3):
- bv9_212210_mowd
- bv3_066650_zfyr
- bv1_007970_epto
